A KEGG organism pathway
Organism: Pseudomonas rhizosphaerae (Prokaryotes > Bacteria > other Gammaproteobacteria > Pseudomonas)
Projected from a reference pathway through KEGG orthologs, so not all of it need apply to this organism.

Reaction sequence 1:
(1) Pyruvate => (S)-2-Acetolactate. (S)-2-Acetolactate + CO2 <=> 2 Pyruvate (R00226, EC 2.2.1.6). Catalysed by acetolactate synthase I/II/III large subunit: LT40_12255, LT40_12995; acetolactate synthase I/III small subunit: ilvH (LT40_12990).
(2) (S)-2-Acetolactate <=> 3-Hydroxy-3-methyl-2-oxobutanoic acid (R05071, EC 1.1.1.86). Catalysed by ketol-acid reductoisomerase: LT40_12985.
(3) 3-Hydroxy-3-methyl-2-oxobutanoic acid <=> (R)-2,3-Dihydroxy-3-methylbutanoate. (R)-2,3-Dihydroxy-3-methylbutanoate + NADP+ <=> 3-Hydroxy-3-methyl-2-oxobutanoic acid + NADPH + H+ (R04440, EC 1.1.1.86). Catalysed by ketol-acid reductoisomerase: LT40_12985.
* Alternative to steps 2-3: (S)-2-Acetolactate => (R)-2,3-Dihydroxy-3-methylbutanoate. (R)-2,3-Dihydroxy-3-methylbutanoate + NADP+ <=> (S)-2-Acetolactate + NADPH + H+ (R04439, EC 1.1.1.86). Catalysed by ketol-acid reductoisomerase: LT40_12985.
(4) (R)-2,3-Dihydroxy-3-methylbutanoate => 3-Methyl-2-oxobutanoic acid. (R)-2,3-Dihydroxy-3-methylbutanoate <=> 3-Methyl-2-oxobutanoic acid + H2O (R04441, EC 4.2.1.9). Catalysed by dihydroxy-acid dehydratase: LT40_14995.
(5) 3-Methyl-2-oxobutanoic acid => L-Valine. L-Valine + 2-Oxoglutarate <=> 3-Methyl-2-oxobutanoic acid + L-Glutamate (R01214, EC 2.6.1.42). Catalysed by branched-chain amino acid aminotransferase: LT40_09770.
(6) New starting compound: 2-Oxobutanoate => (S)-2-Aceto-2-hydroxybutanoate. Pyruvate + 2-Oxobutanoate <=> (S)-2-Aceto-2-hydroxybutanoate + CO2 (R08648, EC 2.2.1.6). Catalysed by acetolactate synthase I/II/III large subunit: LT40_12255, LT40_12995; acetolactate synthase I/III small subunit: ilvH.
(7) (S)-2-Aceto-2-hydroxybutanoate <=> (R)-3-Hydroxy-3-methyl-2-oxopentanoate (R05069, EC 1.1.1.86). Catalysed by ketol-acid reductoisomerase: LT40_12985.
(8) (R)-3-Hydroxy-3-methyl-2-oxopentanoate <=> (R)-2,3-Dihydroxy-3-methylpentanoate. (R)-2,3-Dihydroxy-3-methylpentanoate + NADP+ <=> (R)-3-Hydroxy-3-methyl-2-oxopentanoate + NADPH + H+ (R05068, EC 1.1.1.86). Catalysed by ketol-acid reductoisomerase: LT40_12985.
(9) (R)-2,3-Dihydroxy-3-methylpentanoate => (S)-3-Methyl-2-oxopentanoic acid. (R)-2,3-Dihydroxy-3-methylpentanoate <=> (S)-3-Methyl-2-oxopentanoic acid + H2O (R05070, EC 4.2.1.9). Catalysed by dihydroxy-acid dehydratase: LT40_14995.
(10) (S)-3-Methyl-2-oxopentanoic acid => L-Isoleucine. L-Isoleucine + 2-Oxoglutarate <=> (S)-3-Methyl-2-oxopentanoic acid + L-Glutamate (R02199, EC 2.6.1.42). Catalysed by branched-chain amino acid aminotransferase: LT40_09770.

Reaction sequence 2:
(1) 3-Methyl-2-oxobutanoic acid + Acetyl-CoA => alpha-Isopropylmalate. alpha-Isopropylmalate + CoA <=> Acetyl-CoA + 3-Methyl-2-oxobutanoic acid + H2O (R01213, EC 2.3.3.13). Catalysed by 2-isopropylmalate synthase: LT40_03620.
(2) alpha-Isopropylmalate <=> (2R,3S)-3-Isopropylmalate. alpha-Isopropylmalate <=> 2-Isopropylmaleate + H2O (R03968, EC 4.2.1.33). Catalysed by 3-isopropylmalate/(R)-2-methylmalate dehydratase large subunit: LT40_05625; 3-isopropylmalate/(R)-2-methylmalate dehydratase small subunit: LT40_05630. Then: (2R,3S)-3-Isopropylmalate <=> 2-Isopropylmaleate + H2O (R04001, EC 4.2.1.33). Catalysed by 3-isopropylmalate/(R)-2-methylmalate dehydratase large subunit: LT40_05625; 3-isopropylmalate/(R)-2-methylmalate dehydratase small subunit: LT40_05630.
(3) (2R,3S)-3-Isopropylmalate => 4-Methyl-2-oxopentanoate. (2R,3S)-3-Isopropylmalate + NAD+ <=> (2S)-2-Isopropyl-3-oxosuccinate + NADH + H+ (R04426, EC 1.1.1.85). Catalysed by 3-isopropylmalate dehydrogenase: LT40_05640. Then: 4-Methyl-2-oxopentanoate + CO2 <=> (2S)-2-Isopropyl-3-oxosuccinate (R01652). Non-enzymatic.

Reaction sequence 3 (genes listed for only part of it):
(1) Pyruvate => (R)-2-Methylmalate. Reaction R07399. No gene is listed for this step.
(2) (R)-2-Methylmalate => 2-Methylmaleate. (R)-2-Methylmalate <=> 2-Methylmaleate + H2O (R03896, EC 4.2.1.35). Catalysed by 3-isopropylmalate/(R)-2-methylmalate dehydratase large subunit: LT40_05625; 3-isopropylmalate/(R)-2-methylmalate dehydratase small subunit: LT40_05630.
(3) 2-Methylmaleate => D-erythro-3-Methylmalate. 2-Methylmaleate + H2O <=> D-erythro-3-Methylmalate (R03898, EC 4.2.1.35). Catalysed by 3-isopropylmalate/(R)-2-methylmalate dehydratase large subunit: LT40_05625; 3-isopropylmalate/(R)-2-methylmalate dehydratase small subunit: LT40_05630.
(4) D-erythro-3-Methylmalate => 2-Oxobutanoate. 2-Oxobutanoate + CO2 + NADH + H+ <=> D-erythro-3-Methylmalate + NAD+ (R00994, EC 1.1.1.85). Catalysed by 3-isopropylmalate dehydrogenase: LT40_05640.

Further reactions:
* L-Threonine => 2-Oxobutanoate. L-Threonine <=> 2-Oxobutanoate + Ammonia (R00996, EC 4.3.1.19). Catalysed by threonine dehydratase: LT40_15535.
* 3-Methyl-2-oxobutanoic acid <=> L-Valine. L-Valine + Pyruvate <=> 3-Methyl-2-oxobutanoic acid + L-Alanine (R01215, EC 2.6.1.66). Catalysed by alanine-synthesizing transaminase: LT40_05075.
* L-Leucine <=> 4-Methyl-2-oxopentanoate. L-Leucine + 2-Oxoglutarate <=> 4-Methyl-2-oxopentanoate + L-Glutamate (R01090, EC 2.6.1.42). Catalysed by branched-chain amino acid aminotransferase: LT40_09770.

Name of this pathway: Valine, leucine and isoleucine biosynthesis - Pseudomonas rhizosphaerae
KEGG pathway prh00290
Class: Metabolism > Amino acid metabolism

Modules complete in this genome:
* Valine/isoleucine biosynthesis, pyruvate => valine / 2-oxobutanoate => isoleucine (M00019)
* Isoleucine biosynthesis, threonine => 2-oxobutanoate => isoleucine (M00570)
* Leucine biosynthesis, 2-oxoisovalerate => 2-oxoisocaproate (M00432)
